# Tyrosine metabolism - Kosakonia sacchari
KEGG pathway ksa00350
Organism: Kosakonia sacchari (Prokaryotes > Bacteria > Enterobacteria > Kosakonia)
Derived from the reference map by orthology, which does not show that the pathway is active here.
Class: Metabolism > Amino acid metabolism

## Reactions
L-Tyrosine <=> 3-(4-Hydroxyphenyl)pyruvate. L-Tyrosine + 2-Oxoglutarate <=> 3-(4-Hydroxyphenyl)pyruvate + L-Glutamate (R00734, EC 2.6.1.1, 2.6.1.57, 2.6.1.9). Catalysed by aspartate aminotransferase: C813_06735; histidinol-phosphate aminotransferase: C813_00085; aromatic-amino-acid transaminase: C813_13765.
Succinate semialdehyde => Succinate. Succinate semialdehyde + NAD+ + H2O <=> Succinate + NADH + H+ (R00713, EC 1.2.1.16). Catalysed by succinate-semialdehyde dehydrogenase / glutarate-semialdehyde dehydrogenase: C813_11945, gabD (C813_25905).
Succinate semialdehyde => Succinate. Succinate semialdehyde + NADP+ + H2O <=> Succinate + NADPH + H+ (R00714, EC 1.2.1.16, 1.2.1.79). Catalysed by succinate-semialdehyde dehydrogenase / glutarate-semialdehyde dehydrogenase: C813_11945, gabD.
3,4-Dihydroxyphenylethyleneglycol <=> 3,4-Dihydroxymandelaldehyde. 3,4-Dihydroxyphenylethyleneglycol + NAD+ <=> 3,4-Dihydroxymandelaldehyde + NADH + H+ (R04880, EC 1.1.1.1). Catalysed by alcohol dehydrogenase: C813_15035; S-(hydroxymethyl)glutathione dehydrogenase / alcohol dehydrogenase: C813_02900; acetaldehyde dehydrogenase / alcohol dehydrogenase: C813_02295; alcohol dehydrogenase, propanol-preferring: C813_01690, C813_03430.
